Organism: Salinigranum rubrum GX10, genome GCF_002906575.1 (Euryarchaeota); 4 of 9 orthologous groups of one pathway present.

- UbiA, 4-hydroxybenzoate polyprenyltransferase (COG0382; EC 2.5.1.39): C2R22_RS02955 (WP_245902862.1, 292 aa), C2R22_RS13510 (WP_103426217.1, 312 aa), C2R22_RS15250 (WP_103427700.1, 304 aa)
- UbiD, 3-polyprenyl-4-hydroxybenzoate decarboxylase catalytic subunit (COG0043; EC 4.1.1.98): C2R22_RS17795 (WP_103426952.1, 506 aa), C2R22_RS17800 (WP_103426953.1, 467 aa)
- AarF, Probable protein kinase of UbiI (COG0661): C2R22_RS10110 (WP_103425643.1, 572 aa), C2R22_RS16815 (WP_103426788.1, 556 aa), C2R22_RS22940 (WP_162562632.1, 471 aa), C2R22_RS23320 (WP_245903120.1, 524 aa)
- UbiG, 2-polyprenyl-6-hydroxyphenol methylase (COG2227; EC 2.1.1.222): C2R22_RS11300 (WP_103425850.1, 361 aa)
Not found in this genome: UbiC (COG3161), UbiX (COG0163), UbiH (COG0654), COQ7 (COG2941), COQ4 (COG5031)

Pathway or system: Ubiquinone biosynthesis.
